Fructose and mannose metabolism in Citrobacter braakii
Subsystem of Citrobacter_braakii_strain_FDAARGOS_638_strain_Not_applicable_SEED_model (emmamglass/reconstructor), a genome-scale metabolic model of Citrobacter braakii. It holds 15 reactions and 18 genes.
The model file names no subsystems; reactions are grouped by the subsystem or pathway that their identifiers have in BiGG, VMH, KEGG or MetaCyc, so a group may be only a fragment of its pathway.

reaction | equation | compartment | EC | gene rule | PMID
GDP mannose 4 6 hydro lyase GDP 4 dehydro 6 deoxy D mannose forming | GDP-mannose => H2O + GDP-4-dehydro-D-rhamnose | cytosol_0 | 4.2.1.47 | fig|57706.84.peg.4486 | -
GDP-L-fucose:NADP+ 4-oxidoreductase (3,5-epimerizing) | NADP + GDP-L-fucose <=> NADPH + H+ + GDP-4-dehydro-D-rhamnose | cytosol_0 | 1.1.1.271 | fig|57706.84.peg.4485 | -
rxn02313 | NADPH + H+ + L-Sorbose 1P <=> NADP + Sorbitol 6-phosphate | cytosol_0 | 1.1.1.- | fig|57706.84.peg.1577 | -
D-sorbitol-6-phosphate:NAD 2-oxidoreductase | NAD + Sorbitol 6-phosphate <=> NADH + H+ + D-fructose-6-phosphate | cytosol_0 | 1.1.1.140 | (fig|57706.84.peg.1582 or fig|57706.84.peg.174) or (fig|57706.84.peg.1582 or fig|57706.84.peg.174) | -
ATP:6-deoxy-L-galactose 1-phosphotransferase | ATP + L-Fucose <=> ADP + H+ + L-Fucose 1-phosphate | cytosol_0 | 2.7.1.52 | fig|57706.84.peg.4626 | -
ATP:D-fructose 1-phosphotransferase | ATP + D-Fructose <=> ADP + H+ + D-fructose-1-phosphate | cytosol_0 | 2.7.1.3 | fig|57706.84.peg.1532 | -
ATP:D-fructose-1-phosphate 6-phosphotransferase | ATP + D-fructose-1-phosphate <=> ADP + H+ + D-fructose-1,6-bisphosphate | cytosol_0 | 2.7.1.56 | (fig|57706.84.peg.4626 and unknown gene) or fig|57706.84.peg.2833 | -
D-Fructose 1-phosphate D-glyceraldehyde-3-phosphate-lyase | D-fructose-1-phosphate <=> Glycerone-phosphate + D-Glyceraldehyde | cytosol_0 | 4.1.2.13 | fig|57706.84.peg.460 | -
L-Fuculose-1-phosphate lactaldehyde-lyase | L-Fuculose1-phosphate <=> Glycerone-phosphate + L-Lactaldehyde | cytosol_0 | 4.1.2.17 | fig|57706.84.peg.343 or fig|57706.84.peg.665 | -
L-Rhamnulose-1-phosphate lactaldehyde-lyase | L-Rhamnulose 1-phosphate <=> Glycerone-phosphate + L-Lactaldehyde | cytosol_0 | 4.1.2.19 | fig|57706.84.peg.1455 | -
ATP:D-glyceraldehyde 3-phosphotransferase | ATP + D-Glyceraldehyde <=> ADP + H+ + Glyceraldehyde3-phosphate | cytosol_0 | 2.7.1.28 | fig|57706.84.peg.2574 or fig|57706.84.peg.329 | -
L fucose aldose ketose isomerase | L-Fucose <=> L-Fuculose | cytosol_0 | 5.3.1.25, 5.3.1.3 | fig|57706.84.peg.349 | -
ATP:L-fuculose 1-phosphotransferase | ATP + L-Fuculose <=> ADP + H+ + L-Fuculose1-phosphate | cytosol_0 | 2.7.1.51 | fig|57706.84.peg.350 | -
L-Rhamnose ketol-isomerase | L-Rhamnose <=> L-Rhamnulose | cytosol_0 | 5.3.1.14 | fig|57706.84.peg.1456 or fig|57706.84.peg.1456 | -
ATP:L-rhamnulose 1-phosphotransferase | ATP + L-Rhamnulose <=> ADP + H+ + L-Rhamnulose 1-phosphate | cytosol_0 | 2.7.1.5 | fig|57706.84.peg.1457 | -

Genes: fig|57706.84.peg.4486, fig|57706.84.peg.350, fig|57706.84.peg.2574, fig|57706.84.peg.329, fig|57706.84.peg.4626, fig|57706.84.peg.2833, fig|57706.84.peg.343, fig|57706.84.peg.665, fig|57706.84.peg.1457, fig|57706.84.peg.1582, fig|57706.84.peg.174, fig|57706.84.peg.1577, fig|57706.84.peg.1532, fig|57706.84.peg.460, fig|57706.84.peg.4485, fig|57706.84.peg.349, fig|57706.84.peg.1456, fig|57706.84.peg.1455